A KEGG organism pathway
Organism: Anthonomus grandis grandis (boll weevil) (Eukaryotes > Animals > Insects > Coleoptera)
Projected from a reference pathway through KEGG orthologs, so not all of it need apply to this organism.
Only part of this genome's gene assignments is listed here.

Interactions and regulation (reference wiring, genes placed by orthology)
  Key: -> activation, -| inhibition, => induced expression, =| repressed expression, --- binding, -+- dissociation, ..> indirect effect, -/- lost interaction, ... state change.
  Rac1 -> Pi3K92E/Pi3K21B
  Pi3K92E/Pi3K21B -> 126738155 [AKT] (indirect effect)
  126746493 [MAP3K7IP1] --- Tak1
  Tak1 -> lic; Mkk4/126743363 [MAP2K7] (phosphorylation)
  Mkk4/126743363 [MAP2K7] phosphorylates bsk
  bsk phosphorylates Jra
  lic phosphorylates 126748759 [P38]
  126748759 [P38] -> Jra
  126739249 [IRAK1] -> 126741656 [TRAF6]
  126741656 [TRAF6] -> Tak1
  126741656 [TRAF6] -> Tak1
  Dsor1 phosphorylates rl
  rl -> Jra

Genes
  Pi3K92E (126742494): phosphatidylinositol 4,5-bisphosphate 3-kinase catalytic subunit delta isoform [K00922; EC 2.7.1.153]
  126735916: procathepsin L-like [K01371; EC 3.4.22.38]
  Pi3K21B (126748963): phosphoinositide-3-kinase regulatory subunit alpha/beta/delta [K02649]
  126741656: TNF receptor-associated factor 6-like [K03175; EC 2.3.2.27]
  Dsor1 (126748510): dual specificity mitogen-activated protein kinase kinase dSOR1 [K04368; EC 2.7.12.2]
  rl (126741857): mitogen-activated protein kinase ERK-A [K04371; EC 2.7.11.24]
  Rac1 (126739240): ras-related protein Rac1 [K04392]
  126740289: caspase-8 [K04398; EC 3.4.22.61]
  126746493: TAK1-binding protein 1 [K04403]
  Tak1 (126735789): mitogen-activated protein kinase kinase kinase 7 [K04427; EC 2.7.11.25]
  Mkk4 (126737213): dual specificity mitogen-activated protein kinase kinase 4 isoform X1 [K04430; EC 2.7.12.2]
  126743363: dual specificity mitogen-activated protein kinase kinase 7-like isoform X1 [K04431; EC 2.7.12.2]
  lic (126740359): dual specificity mitogen-activated protein kinase kinase 6 [K04432; EC 2.7.12.2]
  bsk (126746689): stress-activated protein kinase JNK isoform X1 [K04440; EC 2.7.11.24]
  126748759: mitogen-activated protein kinase p38b-like [K04441; EC 2.7.11.24]
  Jra (126734866): transcription factor AP-1 [K04448]
  126738155: RAC serine/threonine-protein kinase isoform X1 [K04456; EC 2.7.11.1]
  126739249: serine/threonine-protein kinase pelle-like [K04730; EC 2.7.11.1]
  IKKepsilon (126735476): serine/threonine-protein kinase TBK1 [K05410; EC 2.7.11.10]

This pathway is Toll-like receptor signaling pathway - Anthonomus grandis grandis (boll weevil).
KEGG pathway agrg04620
Class: Organismal Systems > Immune system

Specific families of pattern recognition receptors are responsible for detecting microbial pathogens and generating innate immune responses. Toll-like receptors (TLRs) are membrane-bound receptors identified as homologs of Toll in Drosophila. Mammalian TLRs are expressed on innate immune cells, such as macrophages and dendritic cells, and respond to the membrane components of Gram-positive or Gram-negative bacteria. Pathogen recognition by TLRs provokes rapid activation of innate immunity by inducing production of proinflammatory cytokines and upregulation of costimulatory molecules. TLR signaling pathways are separated into two groups: a MyD88-dependent pathway that leads to the production of proinflammatory cytokines with quick activation of NF-{kappa}B and MAPK, and a MyD88-independent pathway associated with the induction of IFN-beta and IFN-inducible genes, and maturation of dendritic cells with slow activation of NF-{kappa}B and MAPK.
